Organism: Cenchrus purpureus
Source: MapMan bin assignment (PLAZA 5.0)

Genes assigned to this bin (19):
GWHGAORA015597, GWHGAORA017112, GWHGAORA018200, GWHGAORA025613, GWHGAORA026792, GWHGAORA029308, GWHGAORA029312, GWHGAORA029501, GWHGAORA030532, GWHGAORA045859, GWHGAORA045861, GWHGAORA052357, GWHGAORA053345, GWHGAORA055125, GWHGAORA057000, GWHGAORA057168, GWHGAORA057169, GWHGAORA058576, GWHGAORA061112

MapMan bin: RNA biosynthesis > transcriptional regulation > transcription factor (ARR-B)
Identifier: 15.5.23
Parent bin: RNA biosynthesis > transcriptional regulation
